Organism: Oryza sativa ssp. indica
Source: MapMan bin assignment (PLAZA 5.0)

Genes assigned to this bin (1):
- OsR498G0306113900.01

MapMan bin: RNA processing > pre-mRNA splicing > spliceosome-associated non-snRNP MOS4-associated complex (MAC) > associated components > component Prp17
Identifier: 16.2.5.2.11
Parent bin: RNA processing > pre-mRNA splicing > spliceosome-associated non-snRNP MOS4-associated complex (MAC) > associated components
